Tryptophan metabolism - Actinomadura welshii
KEGG pathway aws00380
Organism: Actinomadura welshii (Prokaryotes > Bacteria > Actinomycetota > Actinomadura)
Projected from a reference pathway through KEGG orthologs, so not all of it need apply to this organism.
Class: Metabolism > Amino acid metabolism

Tryptophan metabolism, tryptophan => kynurenine => 2-aminomuconate (module M00038, partly present)
1. L-Tryptophan => L-Formylkynurenine. L-Tryptophan + Oxygen <=> L-Formylkynurenine (R00678, EC 1.13.11.11). Catalysed by tryptophan 2,3-dioxygenase: ACN3XK_32160, ACN3XK_33305, ACN3XK_66315.
2. L-Formylkynurenine => L-Kynurenine. Reaction R01959. No gene is listed for this step.
3. L-Kynurenine => 3-Hydroxy-L-kynurenine. L-Kynurenine + Oxygen + NADPH + H+ <=> 3-Hydroxy-L-kynurenine + NADP+ + H2O (R01960, EC 1.14.13.9). Catalysed by kynurenine 3-monooxygenase: ACN3XK_32165, ACN3XK_33310.
4. 3-Hydroxy-L-kynurenine => 3-Hydroxyanthranilate. 3-Hydroxy-L-kynurenine + H2O <=> 3-Hydroxyanthranilate + L-Alanine (R02668, EC 3.7.1.3). Catalysed by kynureninase: kynU (ACN3XK_34570), kynU (ACN3XK_35175).
5. 3-Hydroxyanthranilate => 2-Amino-3-carboxymuconate semialdehyde. 3-Hydroxyanthranilate + Oxygen <=> 2-Amino-3-carboxymuconate semialdehyde (R02665, EC 1.13.11.6). Catalysed by 3-hydroxyanthranilate 3,4-dioxygenase: ACN3XK_34580, ACN3XK_35185.
6. 2-Amino-3-carboxymuconate semialdehyde => 2-Aminomuconate semialdehyde. 2-Amino-3-carboxymuconate semialdehyde <=> 2-Aminomuconate semialdehyde + CO2 (R04323, EC 4.1.1.45). Catalysed by aminocarboxymuconate-semialdehyde decarboxylase: ACN3XK_06270, ACN3XK_26885, ACN3XK_34575, ACN3XK_35180.
7. 2-Aminomuconate semialdehyde => 2-Aminomuconate. 2-Aminomuconate semialdehyde + NAD+ + H2O <=> 2-Aminomuconate + H+ + NADH (R03889, EC 1.2.1.32). Catalysed by aminomuconate-semialdehyde/2-hydroxymuconate-6-semialdehyde dehydrogenase: ACN3XK_06445, ACN3XK_26865, ACN3XK_34600, ACN3XK_35205.

Further reactions
5-Hydroxy-L-tryptophan => Serotonin. 5-Hydroxy-L-tryptophan <=> Serotonin + CO2 (R02701, EC 4.1.1.28). Catalysed by aromatic-L-amino-acid/L-tryptophan decarboxylase: ACN3XK_05485.
L-Tryptophan => Tryptamine. L-Tryptophan <=> Tryptamine + CO2 (R00685, EC 4.1.1.105, 4.1.1.28). Catalysed by aromatic-L-amino-acid/L-tryptophan decarboxylase: ACN3XK_05485.
L-Tryptophan => Indole. L-Tryptophan + H2O <=> Indole + Pyruvate + Ammonia (R00673, EC 4.1.99.1). Catalysed by tryptophanase: ACN3XK_23660.
3-Hydroxyanthranilate => Cinnavalininate. 2 3-Hydroxyanthranilate + 4 Oxygen <=> Cinnavalininate + 2 Superoxide + 2 Hydrogen peroxide + 2 H+ (R02670, EC 1.11.1.21, 1.11.1.6). Catalysed by catalase: ACN3XK_00710, ACN3XK_01355, ACN3XK_62970, ACN3XK_63280, ACN3XK_72640; catalase-peroxidase: katG (ACN3XK_06040), katG (ACN3XK_06365).
Indole-3-acetaldehyde => Indole-3-acetate. Indole-3-acetaldehyde + NAD+ + H2O <=> Indole-3-acetate + NADH + H+ (R02678, EC 1.2.1.3). Catalysed by aldehyde dehydrogenase (NAD+): ACN3XK_06310, ACN3XK_20860, ACN3XK_23010, ACN3XK_39050, ACN3XK_40820, ACN3XK_44790, ACN3XK_45680, ACN3XK_53855, ACN3XK_55240, ACN3XK_61900, ACN3XK_62360, ACN3XK_69610.
(Indol-3-yl)acetamide => Indole-3-acetate. (Indol-3-yl)acetamide + H2O <=> Indole-3-acetate + Ammonia (R03096, EC 3.5.1.4). Catalysed by amidase: ACN3XK_11145, ACN3XK_11510, ACN3XK_16250, ACN3XK_16330, ACN3XK_16815, ACN3XK_16895, ACN3XK_42580, ACN3XK_44265.
L-Formylkynurenine => Formylanthranilate. L-Formylkynurenine + H2O <=> Formylanthranilate + L-Alanine (R03936, EC 3.7.1.3). Catalysed by kynureninase: kynU.
L-Kynurenine => Anthranilate. L-Kynurenine + H2O <=> Anthranilate + L-Alanine (R00987, EC 3.7.1.3). Catalysed by kynureninase: kynU.
3-Hydroxykynurenamine => 4,8-Dihydroxyquinoline. 3-Hydroxykynurenamine + Oxygen <=> 4,8-Dihydroxyquinoline + Ammonia + Hydrogen peroxide (R04907, EC 1.4.3.4). Catalysed by monoamine oxidase: ACN3XK_01785, ACN3XK_38630, ACN3XK_40385.
2-Oxoadipate => Glutaryl-CoA. 2-Oxoadipate + CoA + NAD+ <=> Glutaryl-CoA + CO2 + NADH + H+ (R01933, EC 1.2.1.-). Catalysed by dihydrolipoyl dehydrogenase: lpdA (ACN3XK_39485), lpdA (ACN3XK_41245), lpdA (ACN3XK_50035), lpdA (ACN3XK_50740).
Glutaryl-CoA => Crotonoyl-CoA. Glutaryl-CoA + Electron-transferring flavoprotein <=> Crotonoyl-CoA + Reduced electron-transferring flavoprotein + CO2 (R02488, EC 1.3.8.6). Catalysed by glutaryl-CoA dehydrogenase: ACN3XK_05440, ACN3XK_05690, ACN3XK_28290, ACN3XK_28530.
Crotonoyl-CoA => (S)-3-Hydroxybutanoyl-CoA. (S)-3-Hydroxybutanoyl-CoA <=> Crotonoyl-CoA + H2O (R03026, EC 4.2.1.17). Catalysed by enoyl-CoA hydratase: ACN3XK_21150, ACN3XK_23315, ACN3XK_45220, ACN3XK_46190, ACN3XK_48295, ACN3XK_48885.
Acetoacetyl-CoA => Acetyl-CoA. 2 Acetyl-CoA <=> CoA + Acetoacetyl-CoA (R00238, EC 2.3.1.9). Catalysed by acetyl-CoA C-acetyltransferase: ACN3XK_02380, ACN3XK_10790, ACN3XK_11175, ACN3XK_11765, ACN3XK_12820, ACN3XK_51335, ACN3XK_52250, ACN3XK_68180, ACN3XK_69165, ACN3XK_70910, ACN3XK_71160.
2-Aminomuconate => gamma-Oxalocrotonate. 2-Aminomuconate + H2O <=> gamma-Oxalocrotonate + Ammonia (R03887, EC 3.5.99.5). Catalysed by 2-aminomuconate deaminase: ACN3XK_34585, ACN3XK_35190.
5-Hydroxykynurenine => 5-Hydroxykynurenamine. 5-Hydroxykynurenamine + CO2 <=> 5-Hydroxykynurenine (R04909, EC 4.1.1.28). Catalysed by aromatic-L-amino-acid/L-tryptophan decarboxylase: ACN3XK_05485.
5-Hydroxykynurenamine => 4,6-Dihydroxyquinoline. 5-Hydroxykynurenamine + H2O + Oxygen <=> 4,6-Dihydroxyquinoline + Ammonia + Hydrogen peroxide + H2O (R04908, EC 1.4.3.4). Catalysed by monoamine oxidase: ACN3XK_01785, ACN3XK_38630, ACN3XK_40385.
Serotonin => 5-Hydroxyindoleacetaldehyde. Serotonin + H2O + Oxygen <=> 5-Hydroxyindoleacetaldehyde + Ammonia + Hydrogen peroxide (R02908, EC 1.4.3.4). Catalysed by monoamine oxidase: ACN3XK_01785, ACN3XK_38630, ACN3XK_40385.
5-Hydroxyindoleacetaldehyde => 5-Hydroxyindoleacetate. 5-Hydroxyindoleacetaldehyde + NAD+ + H2O <=> 5-Hydroxyindoleacetate + H+ + NADH (R04903, EC 1.2.1.3). Catalysed by aldehyde dehydrogenase (NAD+): ACN3XK_06310, ACN3XK_20860, ACN3XK_23010, ACN3XK_39050, ACN3XK_40820, ACN3XK_44790, ACN3XK_45680, ACN3XK_53855, ACN3XK_55240, ACN3XK_61900, ACN3XK_62360, ACN3XK_69610.
Tryptamine => Indole-3-acetaldehyde. Tryptamine + H2O + Oxygen <=> Indole-3-acetaldehyde + Ammonia + Hydrogen peroxide (R02173, EC 1.4.3.4). Catalysed by monoamine oxidase: ACN3XK_01785, ACN3XK_38630, ACN3XK_40385.
